Organism: Roseivirga ehrenbergii. Proteins placed by automatic annotation (unreviewed entries).

Member: lipid IVA 3-deoxy-D-manno-octulosonic acid transferase (EC 2.4.99.12). Genes: MB14_10045 (A0A150WYT8)
  lipid IVA (E. coli) + CMP-3-deoxy-beta-D-manno-octulosonate = alpha-Kdo-(2->6)-lipid IVA (E. coli) + CMP + H(+) [RHEA:28066]

Pathway: LPS core biosynthesis (bacterial outer membrane biogenesis) in Roseivirga ehrenbergii.
